Alpha-ribazole biosynthesis in Streptomyces longwoodensis

Class: Nucleoside biosynthesis. Proteins placed by automatic annotation (unreviewed entries).

Sub-pathway: alpha-ribazole from 5,6-dimethylbenzimidazole
Step 1 of 2: nicotinate-nucleotide--dimethylbenzimidazole phosphoribosyltransferase (EC 2.4.2.21). Genes: cobT (AQJ30_19135, A0A117QMT7), cobT (AQJ30_10420, A0A124HRP3)
  5,6-dimethylbenzimidazole + nicotinate beta-D-ribonucleotide = alpha-ribazole 5'-phosphate + nicotinate + H(+) [RHEA:11196]
